# Proteasome - Natrarchaeobaculum aegyptiacum
KEGG pathway naj03050
Organism: Natrarchaeobaculum aegyptiacum (Prokaryotes > Archaea > Methanobacteriota > Natrarchaeobaculum)
Genes are placed on KEGG's reference pathway by orthology. The organism may not use every step.
Class: Genetic Information Processing > Folding, sorting and degradation

Genes
- B1756_01820: peptidase [K03420]
- B1756_10145: peptidase [K03420]
- B1756_02315: proteasome endopeptidase complex, archaeal, alpha subunit [K03432; EC 3.4.25.1]
- B1756_02750: proteasome endopeptidase complex, archaeal, beta subunit [K03433; EC 3.4.25.1]
